Lysine biosynthesis in Pasteurella oralis
Subsystem of 1071947.4 (emmamglass/ProbioticsAndWomensHealth), a genome-scale metabolic model of Pasteurella oralis. It holds 10 reactions and 14 genes.
The model file names no subsystems; reactions are grouped by the subsystem or pathway that their identifiers have in BiGG, VMH, KEGG or MetaCyc, so a group may be only a fragment of its pathway.
Identifiers like pmv:PMCN06_0363 are KEGG genes, often of other species, which seem to stand in for this genome's matching genes.

- N-Succinyl-L-2,6-diaminopimelate + 2-Oxoglutarate <-> N-Succinyl-L-2-amino-6-oxopimelate + L-Glutamate in the cytosol. N-Succinyl-L-2,6-Diaminoheptanedioate:2-Oxoglutarate Amino-Transferase (EC 2.6.1.17), encoded by pmv:PMCN06_0363.
- L-2-Aminoadipate + 2-Oxoglutarate <-> L-Glutamate + 2-Oxoadipate in the cytosol. 2-Aminoadipic Aminotransferase (EC 2.6.1.39), encoded by cfm:BJL90_18620.
- H2O + Succinyl-CoA + tetrahydrodipicolinate <-> N-Succinyl-L-2-amino-6-oxopimelate + CoA in the cytosol. Succinyl-Coa:2,3,4,5-Tetrahydropyridine-2,6-Dicarboxylate N-Succinyltransferase (EC 2.3.1.117), encoded by sper:EW093_11820 or pdag:4362423_00723.
- N-Succinyl-L-2,6-diaminopimelate + H2O <-> LL-2,6-Diaminopimelate + Succinate in the cytosol. N-Succinyl-LL-2,6-diaminoheptanedioate amidohydrolase (EC 3.5.1.18), encoded by pdag:4362423_00253 or ths:TES1_1613.
- LL-2,6-Diaminopimelate <-> meso-2,6-Diaminopimelate in the cytosol. DAPE (EC 5.1.1.7), encoded by pdag:4362423_02052.
- meso-2,6-Diaminopimelate + ATP + UDP-N-acetylmuramoyl-L-alanyl-D-glutamate -> UDP-N-acetylmuramoyl-L-alanyl-D-gamma-glutamyl-meso-2-6-diaminopimelate + ADP + Phosphate + H+ in the cytosol. Udp-N-Acetylmuramoyl-L-Alanyl-D-Glutamate:(L)-Meso-2,6-Diaminoheptanedioate Gamma-Ligase (Adp-Forming) (EC 6.3.2.13), encoded by pdag:4362423_00237.
- Ala-Ala + UDP-N-acetylmuramoyl-L-alanyl-D-gamma-glutamyl-meso-2-6-diaminopimelate + ATP <-> UDP-N-acetylmuramoyl-L-alanyl-D-glutamyl-6-carboxy-L-lysyl-D-alanyl- D-alanine + ADP + Phosphate + H+ in the cytosol. UDP-N-acetylmuramoyl-L-alanyl-D-glutamyl-meso-2,6-diaminopimeloyl-D-alanyl-D-alanine synthetase (EC 6.3.2.10, 6.3.2.15), encoded by pmv:PMCN06_1164 or halk:CUU95_12670 or kim:G3T16_04170 or hmo:HM1_1592.
- H+ + meso-2,6-Diaminopimelate -> L-Lysine + CO2 in the cytosol. DAP-decarboxylase (EC 4.1.1.20), encoded by pdag:4362423_01449.
- tetrahydrodipicolinate + NAD <-> Dihydrodipicolinate + NADH + H+ in the cytosol. (S)-2,3,4,5-tetrahydropyridine-2,6-dicarboxylate:NAD(P)+ oxidoreductase (EC 1.3.1.26), encoded by pdag:4362423_00636.
- NADP + tetrahydrodipicolinate <-> NADPH + H+ + Dihydrodipicolinate in the cytosol. (S)-2,3,4,5-tetrahydropyridine-2,6-dicarboxylate:NAD(P)+ oxidoreductase (EC 1.3.1.26), encoded by pdag:4362423_00636.